IMP biosynthesis via de novo pathway in Cuniculiplasma divulgatum

Class: Purine metabolism. Proteins placed by automatic annotation (unreviewed entries).

Sub-pathway: 5-amino-1-(5-phospho-D-ribosyl)imidazole from N(2)-formyl-N(1)-(5-phospho-D-ribosyl)glycinamide
Step 1 of 2: phosphoribosylformylglycinamidine synthase (EC 6.3.5.3). Genes: purL (CPM_1183, A0A1R4A7Q5)
  N(2)-formyl-N(1)-(5-phospho-beta-D-ribosyl)glycinamide + L-glutamine + ATP + H2O = 2-formamido-N(1)-(5-O-phospho-beta-D-ribosyl)acetamidine + L-glutamate + ADP + phosphate + H(+) [RHEA:17129]
Step 2 of 2: phosphoribosylformylglycinamidine cyclo-ligase (EC 6.3.3.1). Genes: CPM_0274 (A0A1N5SPS8)
  2-formamido-N(1)-(5-O-phospho-beta-D-ribosyl)acetamidine + ATP = 5-amino-1-(5-phospho-beta-D-ribosyl)imidazole + ADP + phosphate + H(+) [RHEA:23032]

Sub-pathway: 5-amino-1-(5-phospho-D-ribosyl)imidazole-4-carboxylate from 5-amino-1-(5-phospho-D-ribosyl)imidazole (N5-CAIR route)
Step 2 of 2: 5-(carboxyamino)imidazole ribonucleotide mutase (EC 5.4.99.18). Genes: purE (CPM_0469, A0A1R4A5X0)
  5-carboxyamino-1-(5-phospho-D-ribosyl)imidazole + H(+) = 5-amino-1-(5-phospho-D-ribosyl)imidazole-4-carboxylate [RHEA:13193]

Sub-pathway: 5-amino-1-(5-phospho-D-ribosyl)imidazole-4-carboxamide from 5-amino-1-(5-phospho-D-ribosyl)imidazole-4-carboxylate
Step 1 of 2: phosphoribosylaminoimidazolesuccinocarboxamide synthase (EC 6.3.2.6). Genes: purC (CPM_1140, A0A1R4A7M0)
  5-amino-1-(5-phospho-D-ribosyl)imidazole-4-carboxylate + L-aspartate + ATP = (2S)-2-[5-amino-1-(5-phospho-beta-D-ribosyl)imidazole-4-carboxamido]succinate + ADP + phosphate + 2 H(+) [RHEA:22628]
Step 2 of 2: adenylosuccinate lyase (EC 4.3.2.2). Genes: CPM_0879 (A0A1R4A6X9)
  N(6)-(1,2-dicarboxyethyl)-AMP = fumarate + AMP [RHEA:16853]
  (2S)-2-[5-amino-1-(5-phospho-beta-D-ribosyl)imidazole-4-carboxamido]succinate = 5-amino-1-(5-phospho-beta-D-ribosyl)imidazole-4-carboxamide + fumarate [RHEA:23920]

Sub-pathway: N(1)-(5-phospho-D-ribosyl)glycinamide from 5-phospho-alpha-D-ribose 1-diphosphate
Step 1 of 2: amidophosphoribosyltransferase (EC 2.4.2.14). Genes: purF (CPM_1540, A0A1R4A8N2)
  5-phospho-beta-D-ribosylamine + L-glutamate + diphosphate = 5-phospho-alpha-D-ribose 1-diphosphate + L-glutamine + H2O [RHEA:14905]

Not placed at a step:
Other members. Genes: CPM_0005 (A0A1N5RY64), CPM_0826 (A0A1R4A6S9)
